A KEGG organism pathway
Organism: Bradymonas sediminis (Prokaryotes > Bacteria > Deltaproteobacteria > Bradymonas)
Projected from a reference pathway through KEGG orthologs, so not all of it need apply to this organism.
Only part of this genome's gene assignments is listed here.

Reactions
* L-Selenocysteine => L-Alanine + Hydrogen selenide. L-Selenocysteine + Reduced acceptor <=> Hydrogen selenide + L-Alanine + Acceptor (R03599, EC 4.4.1.16). Catalysed by cysteine desulfurase / selenocysteine lyase: DN745_01675.
* Se-Methyl-L-selenocysteine => Methaneselenol. Se-Methyl-L-selenocysteine + H2O <=> Pyruvate + Ammonia + Methaneselenol (R09366, EC 4.4.1.1). Catalysed by cystathionine gamma-lyase: DN745_12650.
* L-Selenocystathionine => Selenohomocysteine. L-Selenocystathionine + H2O <=> Selenohomocysteine + Ammonia + Pyruvate (R04941, EC 4.4.1.13). Catalysed by cysteine-S-conjugate beta-lyase: DN745_12285.
* Selenohomocysteine => L-Selenomethionine. Selenohomocysteine + 5-Methyltetrahydropteroyltri-L-glutamate <=> L-Selenomethionine + Tetrahydropteroyltri-L-glutamate (R09365, EC 2.1.1.13). Catalysed by 5-methyltetrahydrofolate--homocysteine methyltransferase: DN745_18740; methionine synthase / methylenetetrahydrofolate reductase (NADH): DN745_03930.
* L-Selenomethionine => Methaneselenol. L-Selenomethionine + H2O <=> Methaneselenol + Ammonia + 2-Oxobutanoate (R04770, EC 4.4.1.1). Catalysed by cystathionine gamma-lyase: DN745_12650.
* L-Selenomethionine => Selenomethionyl-tRNA(Met). ATP + L-Selenomethionine + tRNA(Met) <=> AMP + Diphosphate + Selenomethionyl-tRNA(Met) (R04773, EC 6.1.1.10). Catalysed by methionyl-tRNA synthetase: DN745_05365.
* Selenite => Hydrogen selenide. Hydrogen selenide + 3 NADP+ + 3 H2O <=> Selenite + 3 NADPH + 5 H+ (R03596, EC 1.8.1.9). Catalysed by thioredoxin reductase (NADPH): DN745_07525, trxB (DN745_07730).
* Methylselenic acid => Methaneselenol. 2 NADPH + 2 H+ + Methylselenic acid <=> 2 NADP+ + 2 H2O + Methaneselenol (R09372, EC 1.8.1.9). Catalysed by thioredoxin reductase (NADPH): DN745_07525, trxB.

The pathway described above: Selenocompound metabolism - Bradymonas sediminis
KEGG pathway bsed00450
Class: Metabolism > Metabolism of other amino acids
